A KEGG organism pathway
Organism: Lederbergia lenta (Prokaryotes > Bacteria > Bacilli > Lederbergia)
The steps and any description are KEGG's general ones. This genome's genes are matched to them by orthology.

Genes:
rplA (NCTC4824_00127): large subunit ribosomal protein L1 [K02863]
rplJ (NCTC4824_00129): large subunit ribosomal protein L10 [K02864]
rplK (NCTC4824_00126): large subunit ribosomal protein L11 [K02867]
rplM (NCTC4824_00175): large subunit ribosomal protein L13 [K02871]
rplNA (NCTC4824_00150): large subunit ribosomal protein L14 [K02874]
rplO (NCTC4824_00159): large subunit ribosomal protein L15 [K02876]
rplP (NCTC4824_00147): large subunit ribosomal protein L16 [K02878]
rplQ (NCTC4824_00169): large subunit ribosomal protein L17 [K02879]
rplR (NCTC4824_00156): large subunit ribosomal protein L18 [K02881]
rplS (NCTC4824_02688): large subunit ribosomal protein L19 [K02884]
rplT (NCTC4824_01417): large subunit ribosomal protein L20 [K02887]
rplU (NCTC4824_01554): large subunit ribosomal protein L21 [K02888]
rplV (NCTC4824_00145): large subunit ribosomal protein L22 [K02890]
rplW (NCTC4824_00142): large subunit ribosomal protein L23 [K02892]
rplX (NCTC4824_00151): large subunit ribosomal protein L24 [K02895]
ctc (NCTC4824_00062): large subunit ribosomal protein L25 [K02897]
rpmA (NCTC4824_01556): large subunit ribosomal protein L27 [K02899]
rpmB (NCTC4824_02707): large subunit ribosomal protein L28 [K02902]
rpmC (NCTC4824_00148): large subunit ribosomal protein L29 [K02904]
rplC (NCTC4824_00140): large subunit ribosomal protein L3 [K02906]
rpmD (NCTC4824_00158): large subunit ribosomal protein L30 [K02907]
rpmEA (NCTC4824_03893): large subunit ribosomal protein L31 [K02909]
rpmF (NCTC4824_02770): large subunit ribosomal protein L32 [K02911]
rpmGA1 (NCTC4824_00827): large subunit ribosomal protein L33 [K02913]
rpmGA (NCTC4824_01705): large subunit ribosomal protein L33 [K02913]
rpmH (NCTC4824_04297): large subunit ribosomal protein L34 [K02914]
rpmI (NCTC4824_01416): large subunit ribosomal protein L35 [K02916]
rpmJ (NCTC4824_00165): large subunit ribosomal protein L36 [K02919]
rplD (NCTC4824_00141): large subunit ribosomal protein L4 [K02926]
rplE (NCTC4824_00152): large subunit ribosomal protein L5 [K02931]
rplF (NCTC4824_00155): large subunit ribosomal protein L6 [K02933]
rplL (NCTC4824_00130): large subunit ribosomal protein L7/L12 [K02935]
rplI (NCTC4824_04272): large subunit ribosomal protein L9 [K02939]
rpsA (NCTC4824_01930): small subunit ribosomal protein S1 [K02945]
rpsJ (NCTC4824_00139): small subunit ribosomal protein S10 [K02946]
rpsK (NCTC4824_00167): small subunit ribosomal protein S11 [K02948]
rpsL (NCTC4824_00135): small subunit ribosomal protein S12 [K02950]
rpsM (NCTC4824_00166): small subunit ribosomal protein S13 [K02952]
rpsNA (NCTC4824_00153): small subunit ribosomal protein S14 [K02954]
rpsO (NCTC4824_02621): small subunit ribosomal protein S15 [K02956]
rpsP (NCTC4824_02693): small subunit ribosomal protein S16 [K02959]
rpsQ (NCTC4824_00149): small subunit ribosomal protein S17 [K02961]
rpsR (NCTC4824_04276): small subunit ribosomal protein S18 [K02963]
rpsS (NCTC4824_00144): small subunit ribosomal protein S19 [K02965]
rpsB (NCTC4824_02640): small subunit ribosomal protein S2 [K02967]
rpsT (NCTC4824_01636): small subunit ribosomal protein S20 [K02968]
rpsU (NCTC4824_01651): small subunit ribosomal protein S21 [K02970]
rpsC (NCTC4824_00146): small subunit ribosomal protein S3 [K02982]
rpsD (NCTC4824_01355): small subunit ribosomal protein S4 [K02986]
rpsE (NCTC4824_00157): small subunit ribosomal protein S5 [K02988]
rpsF (NCTC4824_04278): small subunit ribosomal protein S6 [K02990]
rpsG (NCTC4824_00136): small subunit ribosomal protein S7 [K02992]
rpsH (NCTC4824_00154): small subunit ribosomal protein S8 [K02994]
rpsI (NCTC4824_00176): small subunit ribosomal protein S9 [K02996]
ybxF (NCTC4824_00134): large subunit ribosomal protein L7A [K07590]

The pathway described above: Ribosome - Lederbergia lenta
KEGG pathway blen03010
Class: Genetic Information Processing > Translation
